Pathway: Tyrosine metabolism - Rickettsiales bacterium Ac37b
KEGG pathway rbt00350
Organism: Rickettsiales bacterium Ac37b (Prokaryotes > Bacteria > Alphaproteobacteria > unclassified Rickettsiales)
Projected from a reference pathway through KEGG orthologs, so not all of it need apply to this organism.
Class: Metabolism > Amino acid metabolism

Reactions:
* L-Tyrosine <=> 3-(4-Hydroxyphenyl)pyruvate. L-Tyrosine + 2-Oxoglutarate <=> 3-(4-Hydroxyphenyl)pyruvate + L-Glutamate (R00734, EC 2.6.1.1, 2.6.1.9). Catalysed by aspartate aminotransferase: NOVO_04030; histidinol-phosphate aminotransferase: hisC2 (NOVO_01090).
* Succinate semialdehyde => Succinate. Succinate semialdehyde + NAD+ + H2O <=> Succinate + NADH + H+ (R00713, EC 1.2.1.16). Catalysed by succinate-semialdehyde dehydrogenase / glutarate-semialdehyde dehydrogenase: gabD (NOVO_01840).
* Succinate semialdehyde => Succinate. Succinate semialdehyde + NADP+ + H2O <=> Succinate + NADPH + H+ (R00714, EC 1.2.1.16, 1.2.1.79). Catalysed by succinate-semialdehyde dehydrogenase / glutarate-semialdehyde dehydrogenase: gabD.
